Organism: Carica papaya. PlantSEED functional roles with their genes and reactions; genes were assigned by protein similarity to curated Arabidopsis enzymes.

Fatty acid omega-hydroxylase (EC 1.14.13.-)
  genes: evm.model.supercontig_32.129, evm.model.supercontig_5.48, evm.model.supercontig_765.2, evm.model.supercontig_11.16, evm.model.supercontig_214.17
  NADPH + O2 + H+ + cis-9,10-Epoxystearic acid => H2O + NADP + 9,10-Epoxy-18-hydroxystearate
  NADPH + O2 + H+ + 9,10-Dihydroxystearic acid => H2O + NADP + 9,10,18-Trihydroxystearate
  NADPH + O2 + H+ + Palmitate => H2O + NADP + 16-Hydroxypalmitate
  2 NADPH + O2 + Oleate => H2O + 2 NADP + 18-Hydroxyoleate
Glycerol-3-phosphate 2-O-acyltransferase (EC 2.3.1.198)
  genes: evm.model.supercontig_49.108, evm.model.supercontig_49.106, evm.model.supercontig_49.107, evm.model.supercontig_18.89, evm.model.supercontig_11.13, evm.model.supercontig_19.286, evm.model.supercontig_5.298, evm.model.supercontig_163.9
  Glycerol-3-phosphate + ACYL-COA <=> CoA + 2-Acyl-sn-glycerol-3-phosphates
Long-chain fatty acid omega-hydroxylase of sporopollenin biosynthesis (EC 1.14.13.-)
  genes: evm.model.supercontig_350.7
  2 NADPH + O2 + Fatty-Acids <=> H2O + 2 NADP + OMEGA-HYDROXY-FATTY-ACID
Long-chain fatty acid omega-alcohol dehydrogenase (EC 1.1.1.-)
  genes: evm.model.supercontig_131.52
  NADP + 18-Hydroxyoleate <=> NADPH + H+ + 18-Oxooleate
  NADP + 16-Hydroxypalmitate <=> NADPH + H+ + 16-Oxo-palmitate

PlantSEED subsystem: Cutin biosynthesis.
Class: Lipids
MetaCyc pathways covered: cutin biosynthesis